Cyanoamino acid metabolism - Desulfurococcus amylolyticus 1221n
KEGG pathway dka00460
Organism: Desulfurococcus amylolyticus 1221n (Prokaryotes > Archaea > Thermoproteota > Desulfurococcus)
Genes are placed on KEGG's reference pathway by orthology. The organism may not use every step.
Class: Metabolism > Metabolism of other amino acids

Reactions
  L-Asparagine => L-Aspartate. L-Asparagine + H2O <=> L-Aspartate + Ammonia (R00485, EC 3.5.1.1). Catalysed by L-asparaginase / beta-aspartyl-peptidase: DKAM_0544.
  3-Cyano-L-alanine => gamma-Glutamyl-beta-cyanoalanine. 3-Cyano-L-alanine + L-Glutamate <=> gamma-Glutamyl-beta-cyanoalanine + H2O (R03970, EC 2.3.2.2). Catalysed by gamma-glutamyltranspeptidase / glutathione hydrolase: DKAM_0196.
  3-Aminopropiononitrile => gamma-Glutamyl-beta-aminopropiononitrile. 3-Aminopropiononitrile + L-Glutamate <=> gamma-Glutamyl-beta-aminopropiononitrile + H2O (R03971, EC 2.3.2.2). Catalysed by gamma-glutamyltranspeptidase / glutathione hydrolase: DKAM_0196.
  Dhurrin => (S)-4-Hydroxymandelonitrile. Dhurrin + H2O <=> (S)-4-Hydroxymandelonitrile + beta-D-Glucose (R10035, EC 3.2.1.21). Catalysed by beta-glucosidase: DKAM_0253.
  Glycine <=> L-Serine. 5,10-Methylenetetrahydrofolate + Glycine + H2O <=> Tetrahydrofolate + L-Serine (R00945, EC 2.1.2.1). Catalysed by glycine hydroxymethyltransferase: DKAM_0300.
  Prunasin => Mandelonitrile. Prunasin + H2O <=> Mandelonitrile + D-Glucose (R02558, EC 3.2.1.21). Catalysed by beta-glucosidase: DKAM_0253.
  Amygdalin => Prunasin. Prunasin + D-Glucose <=> Amygdalin + H2O (R02985, EC 3.2.1.21). Catalysed by beta-glucosidase: DKAM_0253.
  Lotaustralin => (2R)-2-Hydroxy-2-methylbutanenitrile. Lotaustralin + H2O <=> (2R)-2-Hydroxy-2-methylbutanenitrile + beta-D-Glucose (R10039, EC 3.2.1.21). Catalysed by beta-glucosidase: DKAM_0253.
  Linamarin => Acetone cyanohydrin. Linamarin + H2O <=> Acetone cyanohydrin + beta-D-Glucose (R10040, EC 3.2.1.21). Catalysed by beta-glucosidase: DKAM_0253.
